# Riboflavin metabolism - Allosaccharopolyspora coralli
KEGG pathway sace00740
Organism: Allosaccharopolyspora coralli (Prokaryotes > Bacteria > Actinomycetota > Allosaccharopolyspora)
The steps and any description are KEGG's general ones. This genome's genes are matched to them by orthology.
Class: Metabolism > Metabolism of cofactors and vitamins

Riboflavin biosynthesis, plants and bacteria, GTP => riboflavin/FMN/FAD (module M00125, partly present)
(1) GTP => 2,5-Diamino-6-(5-phospho-D-ribosylamino)pyrimidin-4(3H)-one. GTP + 4 H2O <=> Formate + 2,5-Diamino-6-(5-phospho-D-ribosylamino)pyrimidin-4(3H)-one + 2 Orthophosphate (R00425, EC 3.5.4.25). Catalysed by 3,4-dihydroxy 2-butanone 4-phosphate synthase / GTP cyclohydrolase II: GIY23_09370.
(2) 2,5-Diamino-6-(5-phospho-D-ribosylamino)pyrimidin-4(3H)-one => 5-Amino-6-(5'-phosphoribosylamino)uracil. 2,5-Diamino-6-(5-phospho-D-ribosylamino)pyrimidin-4(3H)-one + H2O <=> 5-Amino-6-(5'-phosphoribosylamino)uracil + Ammonia (R03459, EC 3.5.4.26). Catalysed by diaminohydroxyphosphoribosylaminopyrimidine deaminase / 5-amino-6-(5-phosphoribosylamino)uracil reductase: ribD (GIY23_09360).
(3) 5-Amino-6-(5'-phosphoribosylamino)uracil => 5-Amino-6-(5'-phospho-D-ribitylamino)uracil. 5-Amino-6-(5'-phospho-D-ribitylamino)uracil + NADP+ <=> 5-Amino-6-(5'-phosphoribosylamino)uracil + NADPH + H+ (R03458, EC 1.1.1.193). Catalysed by diaminohydroxyphosphoribosylaminopyrimidine deaminase / 5-amino-6-(5-phosphoribosylamino)uracil reductase: ribD.
(4) 5-Amino-6-(5'-phospho-D-ribitylamino)uracil => 5-Amino-6-(1-D-ribitylamino)uracil. Reaction R07280. No gene is listed for this step.
(5) New starting compound: D-Ribulose 5-phosphate => L-3,4-Dihydroxybutan-2-one 4-phosphate. D-Ribulose 5-phosphate <=> L-3,4-Dihydroxybutan-2-one 4-phosphate + Formate (R07281, EC 4.1.99.12). Catalysed by 3,4-dihydroxy 2-butanone 4-phosphate synthase: GIY23_11355; 3,4-dihydroxy 2-butanone 4-phosphate synthase / GTP cyclohydrolase II: GIY23_09370.
(6) 5-Amino-6-(1-D-ribitylamino)uracil + L-3,4-Dihydroxybutan-2-one 4-phosphate => 6,7-Dimethyl-8-(D-ribityl)lumazine. 5-Amino-6-(1-D-ribitylamino)uracil + L-3,4-Dihydroxybutan-2-one 4-phosphate <=> 6,7-Dimethyl-8-(D-ribityl)lumazine + 2 H2O + Orthophosphate (R04457, EC 2.5.1.78). Catalysed by 6,7-dimethyl-8-ribityllumazine synthase: GIY23_09375.
(7) 6,7-Dimethyl-8-(D-ribityl)lumazine => Riboflavin. 2 6,7-Dimethyl-8-(D-ribityl)lumazine <=> Riboflavin + 5-Amino-6-(1-D-ribitylamino)uracil (R00066, EC 2.5.1.9). Catalysed by riboflavin synthase: GIY23_09365.
(8) Riboflavin => FMN. ATP + Riboflavin <=> ADP + FMN (R00549, EC 2.7.1.26). Catalysed by riboflavin kinase / FMN adenylyltransferase: GIY23_17030, GIY23_16740.
(9) FMN => FAD. ATP + FMN <=> Diphosphate + FAD (R00161, EC 2.7.7.2). Catalysed by riboflavin kinase / FMN adenylyltransferase: GIY23_17030, GIY23_16740.

Further reactions
Reduced FMN => Dimethylbenzimidazole. Reduced FMN + Oxygen <=> Dimethylbenzimidazole + D-Erythrose 4-phosphate + H2O (R09083, EC 1.13.11.79). Catalysed by 5,6-dimethylbenzimidazole synthase: bluB (GIY23_02910).
FMN => Reduced FMN. Reduced FMN + NADP+ <=> FMN + NADPH + H+ (R05706, EC 1.5.1.38). Catalysed by FMN reductase: GIY23_01265, GIY23_08775, ssuE (GIY23_11360).
Prenol => Dimethylallyl phosphate. Prenol + ATP <=> Dimethylallyl phosphate + ADP (R12897, EC 2.7.1.-). Catalysed by hydroxyethylthiazole kinase: thiM (GIY23_05780).
